Hydrogen sulfide biosynthesis in Paenibacillus antri

Class: Sulfur metabolism. Proteins placed by automatic annotation (unreviewed entries).

Sub-pathway: sulfite from sulfate
Step 1 of 3: sulfate adenylyltransferase (EC 2.7.7.4). Genes: sat (FE782_31130, A0A5R9G4D6)
  sulfate + ATP + H(+) = adenosine 5'-phosphosulfate + diphosphate [RHEA:18133]
Step 2 of 3: adenylyl-sulfate kinase (EC 2.7.1.25). Genes: cysC (FE782_18295, A0A5R9G8H1), cysC (FE782_07785, A0A5R9GIJ8)
  adenosine 5'-phosphosulfate + ATP = 3'-phosphoadenylyl sulfate + ADP + H(+) [RHEA:24152]

Sub-pathway: hydrogen sulfide from sulfite (NADPH route)
Step 1 of 1: assimilatory sulfite reductase (NADPH) (EC 1.8.1.2). Genes: cysI (FE782_18670, A0A5R9G8N7)
  hydrogen sulfide + 3 NADP(+) + 3 H2O = sulfite + 3 NADPH + 4 H(+) [RHEA:13801]
